A KEGG organism pathway
Organism: Papio anubis (olive baboon) (Eukaryotes > Animals > Mammals > Primates)
The steps and any description are KEGG's general ones. This genome's genes are matched to them by orthology.

[Interactions and regulation (reference wiring, genes placed by orthology)]
* 101005110 [RLN1_2] activates RXFP1.
* RXFP1 binds GNAO1, 101006785 [GNAS]/103887915 [GNAS] and GNAI3/GNAI2/GNAI1.
* GNAO1 inhibits ADCY5.
* GNAO1 binds GNB1 group (GNB1, GNB2, GNB3, GNB4, GNB5, GNG2, GNG3, GNG4, GNG5, GNG7, GNG8, GNG10, GNG11, GNG12, GNGT1, GNGT2, 116275838 [GNB5], 101000991 [GNG5]).
* ADCY5 activates 3',5'-Cyclic AMP.
* 3',5'-Cyclic AMP activates PRKACA/PRKACB/PRKACG.
* PRKACA/PRKACB/PRKACG activates ATF2 group (ATF2, ATF4, CREB3L2, CREB3L3, CREB3L1, CREB3L4, CREB3, CREB5) and NFKBIA by phosphorylation.
* ATF2 group induces expression of VEGFA group (VEGFA, VEGFB, VEGFD, VEGFC).
* NFKBIA dissociates from NFKB1/RELA.
* NFKB1/RELA induces expression of VEGFA group, 101019718 [NOS2] and MMP2/MMP9.
* GNB1 group activates PIK3CD group (PIK3CD, PIK3CA, PIK3CB, PIK3R1, PIK3R3, PIK3R2).
* PIK3CD group activates Phosphatidylinositol-3,4,5-trisphosphate.
* PIK3CD group indirectly activates RAF1.
* Phosphatidylinositol-3,4,5-trisphosphate activates AKT2/AKT3/AKT1 and PRKCZ.
* PRKCZ indirectly activates ADCY5.
* AKT2/AKT3/AKT1 activates NOS3 by phosphorylation.
* NOS3 activates Nitric oxide.
* Nitric oxide indirectly induces expression of MMP1, MMP9, MMP2 and MMP13.
* Nitric oxide inhibits SMAD2.
* SMAD2 induces expression of ACTA2 and COL1A1 group (COL1A1, COL1A2, COL3A1, COL4A4, COL4A3, COL4A1, COL4A2, COL4A6, COL4A5).
* RAF1 activates MAP2K1/MAP2K2 by phosphorylation.
* MAP2K1/MAP2K2 activates MAPK3/MAPK1 by phosphorylation.
* MAPK3/MAPK1 indirectly induces expression of VEGFA group, MMP2/MMP9 and NOS1.
* 101006785 [GNAS]/103887915 [GNAS] activates ADCY5.
* 101006785 [GNAS]/103887915 [GNAS] binds GNB1 group.
* GNAI3/GNAI2/GNAI1 binds GNB1 group.
* MMP2 activates EDN1.
* EDN1 activates EDNRB.
* EDNRB binds GNAO1 and GNAI3/GNAI2/GNAI1.
* MMP9 activates EDN1.
* NOS1 activates Nitric oxide.
* 101019718 [NOS2] activates Nitric oxide.
* TGFB1 activates the complex of TGFBR1 + TGFBR2.
* The complex of TGFBR1 + TGFBR2 activates SMAD2.
* 101005110 [RLN1_2] activates RXFP2.
* RXFP2 binds GNAO1 and 101006785 [GNAS]/103887915 [GNAS].
* GNAO1 inhibits ADCY1 group (ADCY1, ADCY2, ADCY3, ADCY4, ADCY5, ADCY6, ADCY7, ADCY8, ADCY9).
* ADCY1 group activates 3',5'-Cyclic AMP.
* 101006785 [GNAS]/103887915 [GNAS] activates ADCY1 group.
* INSL3 activates RXFP2.
* RLN3 activates RXFP3.
* RXFP3 binds GNAO1, GNAI3/GNAI2/GNAI1 and ARRB1/ARRB2.
* RXFP3 indirectly activates EGFR.
* GNB1 group activates PLCB1 group (PLCB1, PLCB4, PLCB2, PLCB3).
* PLCB1 group indirectly activates PRKCA.
* PRKCA indirectly activates NFKBIA.
* PRKCA activates MAP2K4/MAP2K7 and HRAS/KRAS/NRAS.
* HRAS/KRAS/NRAS activates RAF1.
* MAPK3/MAPK1 activates JUN/FOS.
* MAP2K4/MAP2K7 activates MAPK12 group (MAPK12, MAPK11, MAPK14, MAPK13) and MAPK10/MAPK8/MAPK9 by phosphorylation.
* MAPK10/MAPK8/MAPK9 activates JUN/FOS by phosphorylation.
* MAPK12 group activates JUN/FOS by phosphorylation.
* PIK3CD group activates SRC.
* SRC activates SHC1 group (SHC1, SHC3, 101006054 [SHC2], 101014651 [SHC4], 116272720 [SHC4], 116272724 [SHC4], 116272729 [SHC4], 116272733 [SHC4], 116272789 [SHC4]).
* SHC1 group activates SOS2/SOS1.
* SOS2/SOS1 activates HRAS/KRAS/NRAS.
* GNAI3/GNAI2/GNAI1 inhibits ADCY1 group.
* EGFR activates GRB2.
* GRB2 activates SHC1 group.
* INSL5 activates RXFP4.
* RXFP4 binds GNAO1, GNAI3/GNAI2/GNAI1 and GNA15.
* GNA15 activates PLCB1 group.
* PLCB1 group activates D-myo-Inositol 1,4,5-trisphosphate and Diacylglycerol.

[Genes]
* PIK3CD (101002278): LOW QUALITY PROTEIN: phosphatidylinositol 4,5-bisphosphate 3-kinase catalytic subunit delta isoform [K00922; EC 2.7.1.153]
* PIK3CA (101004976): phosphatidylinositol 4,5-bisphosphate 3-kinase catalytic subunit alpha isoform isoform X1 [K00922; EC 2.7.1.153]
* PIK3CB (101008699): phosphatidylinositol 4,5-bisphosphate 3-kinase catalytic subunit beta isoform isoform X1 [K00922; EC 2.7.1.153]
* MMP1 (101000222): interstitial collagenase [K01388; EC 3.4.24.7]
* MMP2 (101014166): 72 kDa type IV collagenase [K01398; EC 3.4.24.24]
* MMP9 (101003884): matrix metalloproteinase-9 [K01403; EC 3.4.24.35]
* NFKB1 (101026781): nuclear factor NF-kappa-B p105 subunit isoform X6 [K02580]
* PIK3R1 (100510873): phosphatidylinositol 3-kinase regulatory subunit alpha isoform X4 [K02649]
* PIK3R3 (101002971): phosphatidylinositol 3-kinase regulatory subunit gamma isoform X1 [K02649]
* PIK3R2 (101009981): phosphatidylinositol 3-kinase regulatory subunit beta [K02649]
* PRKCA (101016532): protein kinase C alpha type isoform X4 [K02677; EC 2.7.11.13]
* HRAS (101002992): GTPase HRas isoform X2 [K02833]
* SOS2 (101003749): son of sevenless homolog 2 isoform X1 [K03099]
* SOS1 (101022024): son of sevenless homolog 1 isoform X1 [K03099]
* EDNRB (101012814): endothelin receptor type B [K04198]
* RXFP1 (100999927): relaxin family peptide receptor 1 [K04306]
* RXFP2 (101018898): relaxin family peptide receptor 2 [K04307]
* PRKACA (101020553): cAMP-dependent protein kinase catalytic subunit alpha isoform X2 [K04345; EC 2.7.11.11]
* PRKACB (101026251): cAMP-dependent protein kinase catalytic subunit beta isoform X15 [K04345; EC 2.7.11.11]
* PRKACG (101026282): cAMP-dependent protein kinase catalytic subunit gamma [K04345; EC 2.7.11.11]
* GNG12 (101015176): guanine nucleotide-binding protein G(I)/G(S)/G(O) subunit gamma-12 [K04347]
* EGFR (101003588): epidermal growth factor receptor isoform X1 [K04361; EC 2.7.10.1]
* GRB2 (101002675): growth factor receptor-bound protein 2 [K04364]
* RAF1 (101009029): RAF proto-oncogene serine/threonine-protein kinase isoform X1 [K04366; EC 2.7.11.1]
* MAP2K1 (101008394): dual specificity mitogen-activated protein kinase kinase 1 isoform X1 [K04368; EC 2.7.12.2]
* MAP2K2 (101004074): dual specificity mitogen-activated protein kinase kinase 2 isoform X1 [K04369; EC 2.7.12.2]
* MAPK3 (101006756): mitogen-activated protein kinase 3 isoform X1 [K04371; EC 2.7.11.24]
* MAPK1 (101012041): mitogen-activated protein kinase 1 [K04371; EC 2.7.11.24]
* ATF4 (101013627): cyclic AMP-dependent transcription factor ATF-4 [K04374]
* FOS (101021141): proto-oncogene c-Fos isoform X1 [K04379]
* TGFBR2 (101023107): TGF-beta receptor type-2 isoform X2 [K04388; EC 2.7.11.30]
* MAP2K4 (101015667): dual specificity mitogen-activated protein kinase kinase 4 isoform X2 [K04430; EC 2.7.12.2]
* MAP2K7 (101011807): dual specificity mitogen-activated protein kinase kinase 7 isoform X1 [K04431; EC 2.7.12.2]
* ARRB1 (101000328): beta-arrestin-1 isoform X1 [K04439]
* ARRB2 (101014965): LOW QUALITY PROTEIN: beta-arrestin-2 [K04439]
* MAPK10 (101005010): mitogen-activated protein kinase 10 isoform X3 [K04440; EC 2.7.11.24]
* MAPK8 (101019884): mitogen-activated protein kinase 8 isoform X1 [K04440; EC 2.7.11.24]
* MAPK9 (101022320): mitogen-activated protein kinase 9 isoform X1 [K04440; EC 2.7.11.24]
* MAPK12 (101001103): mitogen-activated protein kinase 12 isoform X2 [K04441; EC 2.7.11.24]
* MAPK11 (101002393): mitogen-activated protein kinase 11 [K04441; EC 2.7.11.24]
* MAPK14 (101024189): mitogen-activated protein kinase 14 isoform X1 [K04441; EC 2.7.11.24]
* MAPK13 (101024771): mitogen-activated protein kinase 13 [K04441; EC 2.7.11.24]
* JUN (101010894): transcription factor AP-1 [K04448]
* ATF2 (101011350): cyclic AMP-dependent transcription factor ATF-2 isoform X1 [K04450]
* AKT2 (100381179): RAC-beta serine/threonine-protein kinase [K04456; EC 2.7.11.1]
* AKT3 (100997634): RAC-gamma serine/threonine-protein kinase isoform X1 [K04456; EC 2.7.11.1]
* AKT1 (101000402): RAC-alpha serine/threonine-protein kinase isoform X1 [K04456; EC 2.7.11.1]
* SMAD2 (101004882): mothers against decapentaplegic homolog 2 isoform X2 [K04500]
* GNAO1 (101018328): guanine nucleotide-binding protein G(o) subunit alpha isoform X2 [K04534]
* GNB1 (101016713): guanine nucleotide-binding protein G(I)/G(S)/G(T) subunit beta-1 isoform X1 [K04536]
* GNB2 (101017982): guanine nucleotide-binding protein G(I)/G(S)/G(T) subunit beta-2 [K04537]
* GNB4 (101003812): guanine nucleotide-binding protein subunit beta-4 isoform X1 [K04538]
* GNB5 (101004338): guanine nucleotide-binding protein subunit beta-5 [K04539]
* 116275838: guanine nucleotide-binding protein subunit beta-5 [K04539]
* GNG3 (101009143): guanine nucleotide-binding protein G(I)/G(S)/G(O) subunit gamma-3 [K04540]
* GNG4 (101024158): guanine nucleotide-binding protein G(I)/G(S)/G(O) subunit gamma-4 [K04541]
* GNG5 (100997854): guanine nucleotide-binding protein G(I)/G(S)/G(O) subunit gamma-5 [K04542]
* 101000991: guanine nucleotide-binding protein G(I)/G(S)/G(O) subunit gamma-5 [K04542]
* GNG7 (101012463): guanine nucleotide-binding protein G(I)/G(S)/G(O) subunit gamma-7 [K04543]
* GNG8 (108583299): guanine nucleotide-binding protein G(I)/G(S)/G(O) subunit gamma-8 [K04544]
* GNG10 (101004170): guanine nucleotide-binding protein G(I)/G(S)/G(O) subunit gamma-10 [K04545]
* GNG11 (101006936): guanine nucleotide-binding protein G(I)/G(S)/G(O) subunit gamma-11 [K04546]
* GNGT1 (101008105): guanine nucleotide-binding protein G(T) subunit gamma-T1 [K04548]
* GNGT2 (101021341): guanine nucleotide-binding protein G(I)/G(S)/G(O) subunit gamma-T2 [K04549]
* GNAI3 (101011013): guanine nucleotide-binding protein G(i) subunit alpha [K04630]
* GNAI2 (101011251): guanine nucleotide-binding protein G(i) subunit alpha-2 isoform X1 [K04630]
* GNAI1 (101020528): guanine nucleotide-binding protein G(i) subunit alpha-1 isoform X1 [K04630]
* 101006785: guanine nucleotide-binding protein G(s) subunit alpha [K04632]
* 103887915: guanine nucleotide-binding protein G(s) subunit alpha [K04632]
* GNA15 (100997437): guanine nucleotide-binding protein subunit alpha-15 [K04637]
* TGFBR1 (101016512): TGF-beta receptor type-1 isoform X2 [K04674; EC 2.7.11.30]
* NFKBIA (101023751): NF-kappa-B inhibitor alpha [K04734]
* RELA (101017078): transcription factor p65 isoform X1 [K04735]
* VEGFA (100510872): vascular endothelial growth factor A isoform X1 [K05448]
* VEGFD (101002360): vascular endothelial growth factor D isoform X1 [K05449]
* VEGFC (101009639): vascular endothelial growth factor C [K05449]
* SRC (101025530): proto-oncogene tyrosine-protein kinase Src isoform X1 [K05704; EC 2.7.10.2]
* PLCB1 (100998763): 1-phosphatidylinositol 4,5-bisphosphate phosphodiesterase beta-1 isoform X1 [K05858; EC 3.1.4.11]
* PLCB4 (100999120): 1-phosphatidylinositol 4,5-bisphosphate phosphodiesterase beta-4 isoform X5 [K05858; EC 3.1.4.11]
* PLCB2 (101010000): 1-phosphatidylinositol 4,5-bisphosphate phosphodiesterase beta-2 isoform X4 [K05858; EC 3.1.4.11]
* PLCB3 (101012903): 1-phosphatidylinositol 4,5-bisphosphate phosphodiesterase beta-3 [K05858; EC 3.1.4.11]
* COL1A1 (101004530): collagen alpha-1(I) chain isoform X1 [K06236]
* COL1A2 (101005809): collagen alpha-2(I) chain [K06236]
* COL4A4 (101000307): collagen alpha-4(IV) chain [K06237]
* COL4A3 (101000665): collagen alpha-3(IV) chain isoform X1 [K06237]
* COL4A1 (101011528): collagen alpha-1(IV) chain isoform X1 [K06237]
* COL4A2 (101011877): collagen alpha-2(IV) chain [K06237]
* COL4A6 (101024690): collagen alpha-6(IV) chain isoform X2 [K06237]
* COL4A5 (101026688): collagen alpha-5(IV) chain isoform X1 [K06237]
* SHC1 (101001939): SHC-transforming protein 1 isoform X2 [K06279]
* GNB3 (100997846): guanine nucleotide-binding protein G(I)/G(S)/G(T) subunit beta-3 [K07825]
* GNG2 (101011441): guanine nucleotide-binding protein G(I)/G(S)/G(O) subunit gamma-2 [K07826]
* KRAS (101017528): GTPase KRas isoform X2 [K07827]
* NRAS (101026253): GTPase NRas isoform X2 [K07828]
* MMP13 (101002189): collagenase 3 [K07994; EC 3.4.24.-]
* ADCY1 (100998237): adenylate cyclase type 1 [K08041; EC 4.6.1.1]
* ADCY2 (101006754): adenylate cyclase type 2 isoform X1 [K08042; EC 4.6.1.1]
* ADCY3 (101006469): adenylate cyclase type 3 isoform X1 [K08043; EC 4.6.1.1]
* ADCY4 (101021139): adenylate cyclase type 4 isoform X1 [K08044; EC 4.6.1.1]
* ADCY5 (101014828): adenylate cyclase type 5 [K08045; EC 4.6.1.1]
* ADCY6 (101008785): adenylate cyclase type 6 isoform X3 [K08046; EC 4.6.1.1]
* ADCY7 (101000833): adenylate cyclase type 7 isoform X1 [K08047; EC 4.6.1.1]
* ADCY8 (101007115): adenylate cyclase type 8 isoform X3 [K08048; EC 4.6.1.1]
* ADCY9 (101004325): adenylate cyclase type 9 isoform X2 [K08049; EC 4.6.1.1]
* RXFP3 (101021253): relaxin family peptide receptor 3 [K08397]
* RXFP4 (101025209): relaxin family peptide receptor 4 [K08398]
* CREB5 (101007514): cyclic AMP-responsive element-binding protein 5 isoform X4 [K09047]
* CREB3L2 (101004296): cyclic AMP-responsive element-binding protein 3-like protein 2 isoform X1 [K09048]
* CREB3L3 (101004434): cyclic AMP-responsive element-binding protein 3-like protein 3 isoform X1 [K09048]
* CREB3L1 (101008452): cyclic AMP-responsive element-binding protein 3-like protein 1 [K09048]
* CREB3L4 (101017891): cyclic AMP-responsive element-binding protein 3-like protein 4 isoform X1 [K09048]
* CREB3 (101020406): cyclic AMP-responsive element-binding protein 3 [K09048]
* ACTA2 (101021287): actin, aortic smooth muscle [K12313]
* NOS1 (101025542): nitric oxide synthase, brain isoform X1 [K13240; EC 1.14.13.39]
* 101019718: nitric oxide synthase, inducible [K13241; EC 1.14.13.39]
* NOS3 (101024888): LOW QUALITY PROTEIN: nitric oxide synthase, endothelial [K13242; EC 1.14.13.39]
* TGFB1 (101006627): transforming growth factor beta-1 proprotein isoform X1 [K13375]
* EDN1 (100999182): endothelin-1 [K16366]
* VEGFB (101014707): vascular endothelial growth factor B isoform X1 [K16858]
* 101006054: SHC-transforming protein 2 [K17447]
* SHC3 (101024393): SHC-transforming protein 3 [K17448]
* 101014651: SHC-transforming protein 4 [K17449]
* 116272720: SHC-transforming protein 4 [K17449]
* 116272724: SHC-transforming protein 4 [K17449]
* 116272729: SHC-transforming protein 4 [K17449]
* 116272733: SHC-transforming protein 4 [K17449]
* 116272789: SHC-transforming protein 4 [K17449]
* PRKCZ (101020378): protein kinase C zeta type [K18952; EC 2.7.11.13]
* COL3A1 (101025205): collagen alpha-1(III) chain [K19720]
* 101005110: relaxin 1/2 [K21998]
* INSL3 (101005835): insulin-like 3 [K21999]
* RLN3 (101018913): relaxin 3 [K22000]
* INSL5 (101009693): insulin-like 5 [K22001]

The pathway described above: Relaxin signaling pathway - Papio anubis (olive baboon)
KEGG pathway panu04926
Class: Organismal Systems > Endocrine system
